A KEGG organism pathway
Organism: Pediococcus inopinatus (Prokaryotes > Bacteria > Bacilli > Pediococcus)
The steps and any description are KEGG's general ones. This genome's genes are matched to them by orthology.
Only part of this genome's gene assignments is listed here.

Reactions
Acetyl-CoA + Malonyl-[acyl-carrier protein] => Acetoacetyl-[acp]. Acetyl-CoA + Malonyl-[acyl-carrier protein] <=> Acetoacetyl-[acp] + CoA + CO2 (R10707, EC 2.3.1.180). Catalysed by 3-oxoacyl-[acyl-carrier-protein] synthase III: PI20285_07355.

The pathway described above: Fatty acid biosynthesis - Pediococcus inopinatus
KEGG pathway pio00061
Class: Metabolism > Lipid metabolism
